Organism: Pandoraea anapnoica. Proteins placed by automatic annotation (unreviewed entries).

Sub-pathway: L-glutamate and succinate from L-arginine
Step 2 of 5: N-succinylarginine dihydrolase (EC 3.5.3.23). Genes: astB (PAN31117_00779, A0A5E4ZNB1)
  N(2)-succinyl-L-arginine + 2 H2O + 2 H(+) = N(2)-succinyl-L-ornithine + 2 NH4(+) + CO2 [RHEA:19533]
Step 4 of 5: succinylglutamate-semialdehyde dehydrogenase (EC 1.2.1.71). Genes: astD (PAN31117_00780, A0A5E4ZPT6)
  N-succinyl-L-glutamate 5-semialdehyde + NAD(+) + H2O = N-succinyl-L-glutamate + NADH + 2 H(+) [RHEA:10812]
Step 5 of 5: succinylglutamate desuccinylase (EC 3.5.1.96). Genes: astE (PAN31117_00781, A0A5E4ZPL0)
  N-succinyl-L-glutamate + H2O = L-glutamate + succinate [RHEA:15169]

Pathway: L-arginine degradation via AST pathway (amino-acid degradation) in Pandoraea anapnoica.
